EMBL GEMs Flavobacterium filum DSM 17961: Alternate Carbon Metabolism
Organism: Flavobacterium filum DSM 17961
49 reactions and 42 genes.
The model file names no subsystems; reactions are grouped by the subsystem or pathway that their identifiers have in BiGG, VMH, KEGG or MetaCyc, so a group may be only a fragment of its pathway.

reaction | equation | compartment | EC | gene rule | PMID
A5PISO: Arabinose-5-phosphate isomerase | D-Ribulose 5-phosphate <-> D-Arabinose 5-phosphate | cytosol | 5.3.1.13 | WP_026710656.1 | -
ACCOAL: Acetate-CoA ligase (ADP-forming) | ATP + CoA + Propionate (n-C3:0) -> ADP + Phosphate + Propanoyl-CoA | cytosol | 6.2.1.13 | WP_026709901.1 | -
POR3b: Pyruvate synthase | 2-Oxobutanoate + CoA + Ferredoxin (oxidized form 4:2) <-> CO2 + H+ + Propanoyl-CoA + Ferredoxin (reduced form 4:2) | cytosol | - | - | -
VOR1b: 4-methyl-2-oxopentaoate dehydrogenase (ferredoxin) | 4-Methyl-2-oxopentanoate + CoA + Ferredoxin (oxidized form 4:2) <-> CO2 + H+ + Isovaleryl-CoA + Ferredoxin (reduced form 4:2) | cytosol | - | - | -
VOR3b: 3-methyl-2-oxopentanoate dehydrogenase (ferredoxin) | (S)-3-Methyl-2-oxopentanoate + CoA + Ferredoxin (oxidized form 4:2) <-> CO2 + H+ + 2-Methylbutanoyl-CoA + Ferredoxin (reduced form 4:2) | cytosol | - | - | -
OCOAT2r: 3-oxoacid CoA-transferase (Succinyl-CoA: 3-methylbutanoate) | Succinyl-CoA + 3-Methylbutanoic acid <-> Succinate + Isovaleryl-CoA | cytosol | - | WP_026711993.1 | -
ACM6PH: N-acetylmuramate 6-phosphate hydrolase | N-acetylmuramate 6-phosphate + H2O -> N-Acetyl-D-glucosamine 6-phosphate + D-Lactate | cytosol | 4.2.1.126 | WP_026711238.1 | -
ARABDI: L-fucose isomerase | D Arabinose <-> D-Ribulose | cytosol | 5.3.1.3 | WP_026712029.1 | -
CDGUNPD: 3,5-cyclic-nucleotide phosphodiesterase | H2O + Cyclic diguanosine monophosphate -> H+ + 5-Phosphoguanylyl(3->5)guanosine | cytosol | - | WP_026709666.1 or WP_026710852.1 or WP_026711504.1 | -
G3PD2: Glycerol-3-phosphate dehydrogenase (NADP) | Glycerol 3-phosphate + NADP+ <-> Dihydroxyacetone phosphate + H+ + NADPH | cytosol | 1.1.1.94 | WP_026709711.1 | -
ALKP: Alkaline phosphatase | Dihydroxyacetone phosphate + H2O -> Dihydroxyacetone + Phosphate | cytosol | 3.1.3.2 | WP_026710533.1 | -
TGBPA: Tagatose-bisphosphate aldolase | D-Tagatose 1,6-biphosphate <-> Dihydroxyacetone phosphate + Glyceraldehyde 3-phosphate | cytosol | 4.1.2.40 | - | -
GAL1PPpp: D-galactose 1-phosphatase | Alpha-D-Galactose 1-phosphate + H2O -> D-Galactose + Phosphate | periplasm | 3.1.3.94 | WP_026711650.1 | -
GALS3: A-galactosidase (melibiose) | H2O + Melibiose -> D-Galactose + D-Glucose | cytosol | 3.2.1.22 | WP_026710071.1 | -
GALKr: Galactokinase | ATP + D-Galactose <-> ADP + Alpha-D-Galactose 1-phosphate + H+ | cytosol | 2.7.1.6 | WP_026711897.1 | -
UGLT: UDPglucose--hexose-1-phosphate uridylyltransferase | Alpha-D-Galactose 1-phosphate + UDPglucose <-> D-Glucose 1-phosphate + UDPgalactose | cytosol | 2.7.7.12 | WP_026711898.1 | -
PGMT: Phosphoglucomutase | D-Glucose 1-phosphate <-> D-Glucose 6-phosphate | cytosol | 5.4.2.5 | WP_026711611.1 or WP_026711983.1 | -
UDPG4E: UDPglucose 4-epimerase | UDPglucose <-> UDPgalactose | cytosol | 5.1.3.2 | WP_026710226.1 or WP_026712023.1 | -
GLTPD: Galactitol-1-phosphate dehydrogenase | Galactitol 1-phosphate + NAD+ <-> H+ + NADH + D-Tagatose 6-phosphate | cytosol | 1.1.1.251, 1.1.1. | - | -
PFK_2: Phosphofructokinase | ATP + D-Tagatose 6-phosphate -> ADP + H+ + D-Tagatose 1,6-biphosphate | cytosol | 2.7.1.56 | WP_026709964.1 | -
HEX4: Hexokinase (D-mannose:ATP) | ATP + D-Mannose -> ADP + H+ + D-Mannose 6-phosphate | cytosol | 2.7.1.7 | - | -
MAN6PI: Mannose-6-phosphate isomerase | D-Mannose 6-phosphate <-> D-Fructose 6-phosphate | cytosol | 5.3.1.8 | WP_026709780.1 or WP_026710364.1 or WP_035655601.1 | -
PMANM: Phosphomannomutase | D-Mannose 1-phosphate <-> D-Mannose 6-phosphate | cytosol | 5.4.2.8 | WP_026710926.1 or WP_026711224.1 | -
HEX7: Hexokinase (D-fructose:ATP) | ATP + D-Fructose -> ADP + D-Fructose 6-phosphate + H+ | cytosol | 2.7.1.4 | WP_026712122.1 | -
HPYRRx: Hydroxypyruvate reductase (NADH) | H+ + Hydroxypyruvate + NADH -> (R)-Glycerate + NAD+ | cytosol | 1.1.1.81 | WP_026710727.1 | -
LACZ: B-galactosidase | H2O + Lactose -> D-Galactose + D-Glucose | cytosol | 3.2.1.23 | WP_026711896.1 or WP_035655557.1 | -
LACZpp: B-galactosidase | H2O + Lactose -> D-Galactose + D-Glucose | periplasm | 3.2.1.23 | WP_035655557.1 | -
LCARS: Lacaldehyde reductase (S-propane-1,2-diol forming) | H+ + L-Lactaldehyde + NADH <-> (S)-Propane-1,2-diol + NAD+ | cytosol | 1.1.1.77 | WP_026711367.1 | -
MLTG5: Maltodextrin glucosidase (maltoheptaose) | H2O + Maltoheptaose -> D-Glucose + Maltohexaose | cytosol | 3.2.1.20 | WP_026710071.1 | -
MLTG4: Maltodextrin glucosidase (maltohexaose) | H2O + Maltohexaose -> D-Glucose + Maltopentaose | cytosol | 3.2.1.20 | WP_026710071.1 | -
MLTG3: Maltodextrin glucosidase (maltopentaose) | H2O + Maltopentaose -> D-Glucose + Maltotetraose | cytosol | 3.2.1.74 | WP_026710071.1 | -
MLTG2: Maltodextrin glucosidase (maltotetraose) | H2O + Maltotetraose -> D-Glucose + Maltotriose | cytosol | - | WP_026710071.1 | -
MLTG1: Maltodextrin glucosidase (maltotriose) | H2O + Maltotriose -> D-Glucose + Maltose | cytosol | 3.2.1.20 | WP_026710071.1 | -
MTI: Maltose trehalose isomerase | Trehalose <-> Maltose | cytosol | 5.4.99.16 | WP_026710074.1 | -
MMM: Methylmalonyl-CoA mutase | Succinyl-CoA -> (S)-Methylmalonyl-CoA | cytosol | - | WP_026711475.1 | -
MMCD: Methylmalonyl-CoA decarboxylase | H+ + (S)-Methylmalonyl-CoA -> CO2 + Propanoyl-CoA | cytosol | 4.1.1.9 | - | -
MME: Methylmalonyl-CoA epimerase | (R)-Methylmalonyl-CoA <-> (S)-Methylmalonyl-CoA | cytosol | 5.1.99.1 | WP_026711757.1 | -
MMM2: Methylmalonyl-CoA mutase | Succinyl-CoA -> (R)-Methylmalonyl-CoA | cytosol | 5.4.99.2 | WP_026711450.1 or WP_026711475.1 | -
PACCOAL: Phenylacetate-CoA ligase | ATP + CoA + Phenylacetic acid -> AMP + Phenylacetyl-CoA + Diphosphate | cytosol | 6.2.1.30 | WP_026709769.1 | -
PACCOAE: Ring 1,2-phenylacetyl-CoA epoxidase (NADPH) | H+ + NADPH + O2 + Phenylacetyl-CoA -> H2O + NADP+ + Ring 1,2-epoxyphenylacetyl-CoA | cytosol | - | - | -
REPHACCOAI: Ring 1,2-epoxyphenylacetyl-CoA isomerase (oxepin-CoA forming) | Ring 1,2-epoxyphenylacetyl-CoA <-> 2-oxepin-2(3H)-ylideneacetyl-CoA | cytosol | - | WP_026710573.1 | -
OXCOAHDH: Oxepin-CoA hydrolase/ 3-oxo-5,6-dehydrosuberyl-CoA semialdehyde dehydrogenase (NADP+) | 2-oxepin-2(3H)-ylideneacetyl-CoA + 2 H2O + NADP+ -> 3-oxo-5,6-dehydrosuberyl-CoA + 2 H+ + NADPH | cytosol | - | WP_026710577.1 | -
OXDHCOAT: 3-oxo-5,6-dehydrosuberyl-CoA thiolase | 3-oxo-5,6-dehydrosuberyl-CoA + CoA -> 2,3-dehydroadipyl-CoA + Acetyl-CoA | cytosol | 2.3.1.223 | WP_026710573.1 and WP_026710576.1 | -
DHACOAH: 2,3-dehydroadipyl-CoA hydratase | 2,3-dehydroadipyl-CoA + H2O <-> (3S)-3-Hydroxyadipyl-CoA | cytosol | 4.2.1.17 | - | -
HADPCOADH3: 3-hydroxyadipyl-CoA dehydrogenase (NAD+) | (3S)-3-Hydroxyadipyl-CoA + NAD+ <-> H+ + NADH + 3-Oxoadipyl-CoA | cytosol | 1.1.1.35 | - | -
PPM2: Phosphopentomutase 2 (deoxyribose) | 2-Deoxy-D-ribose 1-phosphate <-> 2-Deoxy-D-ribose 5-phosphate | cytosol | 5.4.2.7 | - | -
DRPA: Deoxyribose-phosphate aldolase | 2-Deoxy-D-ribose 5-phosphate -> Acetaldehyde + Glyceraldehyde 3-phosphate | cytosol | 4.1.2.4 | WP_026711190.1 | -
ALDD2x: Aldehyde dehydrogenase (acetaldehyde, NAD) | Acetaldehyde + H2O + NAD+ -> Acetate + 2 H+ + NADH | cytosol | 1.2.1.5 | WP_026709731.1 or WP_026711367.1 | -
TRE6PH: Trehalose-6-phosphate hydrolase | H2O + Alpha,alpha'-Trehalose 6-phosphate -> D-Glucose 6-phosphate + D-Glucose | cytosol | 3.2.1.93 | WP_026710075.1 or WP_026710793.1 or WP_084139977.1 | -

Genes: WP_026710656.1, WP_026709901.1, WP_026711238.1, WP_026709731.1, WP_026711367.1, WP_026710533.1, WP_026712029.1, WP_026709666.1, WP_026710852.1, WP_026711504.1, WP_026711190.1, WP_026709711.1, WP_026711650.1, WP_026711897.1, WP_026710071.1, WP_026712122.1, WP_026710727.1, WP_026711896.1, WP_035655557.1, WP_026709780.1, WP_026710364.1, WP_035655601.1, WP_026711757.1, WP_026711475.1, WP_026711450.1, WP_026710074.1, WP_026711993.1, WP_026710577.1, WP_026710573.1, WP_026710576.1, WP_026709769.1, WP_026709964.1, WP_026711611.1, WP_026711983.1, WP_026710926.1, WP_026711224.1, WP_026710075.1, WP_026710793.1, WP_084139977.1, WP_026710226.1, WP_026712023.1, WP_026711898.1